16bestgem Fucus serratus MALE: anandamide biosynthesis I
Organism: Fucus serratus
5 reactions and 27 genes.

reaction | equation | compartment | EC | gene rule | PMID
RXN-20502 | an N-arachidonoyl-phosphatidylethanolamine + H2O -> anandamide + a phosphatidate + H+ | cytosol | - | F_serratus_M_contig1111_1054_1 | -
RXN-20514 | a 1-arachidonoyl-2-acyl-sn-glycerol 3-phosphate + H2O -> a 1-arachidonoyl-2-acyl-sn-glycerol + phosphate | cytosol | - | (F_serratus_M_contig120_1577_1 and F_serratus_M_contig2182_6776_1 and F_serratus_M_contig834_19732_1 and F_serratus_M_contig834_19731_1) or (F_serratus_M_contig505_14919_1) or (F_serratus_M_contig208_6385_1 and F_serratus_M_contig208_6384_1) or (F_serratus_M_contig84_19777_1) or (F_serratus_M_contig451_13712_1 and F_serratus_M_contig3318_10653_1) or (F_serratus_M_contig459_13874_1) or (F_serratus_M_contig208_6384_1) | -
diacylglycerol cholinephosphotransferase | a 1-arachidonoyl-2-acyl-sn-glycerol + CDP-choline -> a 1-arachidonoyl-2-acyl-sn-glycero-3-phosphocholine + CMP + H+ | cytosol | - | (F_serratus_M_contig1490_3376_1) or (F_serratus_M_contig924_20640_1) or (F_serratus_M_contig720_18437_1) | -
RXN-20547 | an N-arachidonoyl-2-lysophosphatidylethanolamine + H2O -> anandamide + H+ + a 2-lysophosphatidate | cytosol | - | F_serratus_M_contig1319_2367_1 | -
RXN-20556 | sn-glycero-3-phospho-N-(arachidonoyl)ethanolamine + H2O -> anandamide + sn-glycerol 3-phosphate + H+ | cytosol | - | (F_serratus_M_contig837_19751_1 and F_serratus_M_contig2222_6927_1) or (F_serratus_M_contig198_5820_1) or (F_serratus_M_contig2222_6927_1) or (F_serratus_M_contig46_13920_1) or (F_serratus_M_contig1489_3345_1) or (F_serratus_M_contig801_19418_1 and F_serratus_M_contig503_14886_1) or (F_serratus_M_contig116_1330_1) or (F_serratus_M_contig391_12232_1 and F_serratus_M_contig3471_11110_1) or (F_serratus_M_contig2670_8570_1) | -

Genes: F_serratus_M_contig1111_1054_1, F_serratus_M_contig1490_3376_1, F_serratus_M_contig924_20640_1, F_serratus_M_contig720_18437_1, F_serratus_M_contig120_1577_1, F_serratus_M_contig2182_6776_1, F_serratus_M_contig834_19732_1, F_serratus_M_contig834_19731_1, F_serratus_M_contig505_14919_1, F_serratus_M_contig208_6385_1, F_serratus_M_contig208_6384_1, F_serratus_M_contig84_19777_1, F_serratus_M_contig451_13712_1, F_serratus_M_contig3318_10653_1, F_serratus_M_contig459_13874_1, F_serratus_M_contig1319_2367_1, F_serratus_M_contig837_19751_1, F_serratus_M_contig2222_6927_1, F_serratus_M_contig198_5820_1, F_serratus_M_contig46_13920_1, F_serratus_M_contig1489_3345_1, F_serratus_M_contig801_19418_1, F_serratus_M_contig503_14886_1, F_serratus_M_contig116_1330_1, F_serratus_M_contig391_12232_1, F_serratus_M_contig3471_11110_1, F_serratus_M_contig2670_8570_1